ecModel_batch (Yeast-Species-GEMs, ec_Tetrapisispora_blattae_GEM): Vitamin B6 metabolism
Organism: Henningerozyma blattae
9 reactions and 4 genes.

1. 4-hydroxy-L-threonine synthase, EC 4.2.3.1
   4-(phosphonooxy)-L-threonine + H2O → 4-hydroxy-L-threonine + phosphate  (cytoplasm)
   Genes: THR4

2. pyridoxamine 5'-phosphate oxidase, EC 1.4.3.5
   H2O + oxygen + pyridoxamine 5'-phosphate → ammonium + hydrogen peroxide + pyridoxal 5'-phosphate  (cytoplasm)
   Genes: PDX3

3. pyridoxine 5'-phosphate oxidase (reversible), EC 1.4.3.5
   hydrogen peroxide + pyridoxal 5'-phosphate → oxygen + pyridoxine 5'-phosphate  (cytoplasm)
   Genes: PDX3

4. pyridoxine 5'-phosphate oxidase, EC 1.4.3.5
   oxygen + pyridoxine 5'-phosphate → hydrogen peroxide + pyridoxal 5'-phosphate  (cytoplasm)
   Genes: PDX3

5. pyridoxine oxidase, EC 1.4.3.5
   oxygen + pyridoxine → hydrogen peroxide + pyridoxal  (cytoplasm)
   Genes: PDX3

6. pyridoxal oxidase, EC 1.4.3.5
   ammonium + 2 H2O + 0.5 oxygen + pyridoxal → 2 hydrogen peroxide + pyridoxamine  (cytoplasm)
   Genes: PDX3

7. threonine synthase, EC 4.2.3.1
   H2O + O-phospho-L-homoserine → L-threonine + phosphate  (cytoplasm)
   Genes: THR4

8. pyridoxine kinase, EC 2.7.1.35
   ATP + pyridoxine → ADP + H+ + pyridoxine 5'-phosphate  (cytoplasm)
   Genes: BUD16

9. phosphoserine transaminase (No1)
   3-phospho-hydroxypyruvate + L-glutamate + 1.225e-05 prot_I2GXA8 → 2-oxoglutarate + 3-phospho-serine  (cytoplasm)
   Genes: SER1

Genes: THR4, PDX3, BUD16, SER1